A KEGG organism pathway
Organism: Tunturiibacter empetritectus (Prokaryotes > Bacteria > Acidobacteriota > Tunturiibacter)
Derived from the reference map by orthology, which does not show that the pathway is active here.
Only part of this genome's gene assignments is listed here.

Genes:
- RBB75_01820: glycosyltransferase [K00720; EC 2.4.1.80]
- hpnI (RBB75_07185): bacteriohopanetetrol glucosamine biosynthesis glycosyltransferase HpnI [K00720; EC 2.4.1.80]
- hutH (RBB75_11940): histidine ammonia-lyase [K01745; EC 4.3.1.3]

The pathway described above: Cornified envelope formation - Tunturiibacter empetritectus
KEGG pathway temp04382
Class: Organismal Systems > Development and regeneration
